holoprosencephaly 1
Mus musculus, Rat Genome Database disease ontology annotations

A holoprosencephaly that has material basis in variation in the chromosome region 21q22.3.

Identifier: DOID:0110881
Synonyms: cyclopia; HPE1
Parent terms: is a autosomal dominant disease; is a holoprosencephaly
Evidence codes: ISO sequence orthology

Genes annotated directly (1):
- Fgf8 (fibroblast growth factor 8): ISO from ClinVar PMID:18596921
